L-phenylalanine degradation in Enterovibrio norvegicus FF-454

Class: Amino-acid degradation. Proteins placed by automatic annotation (unreviewed entries).

Sub-pathway: acetoacetate and fumarate from L-phenylalanine
Step 1 of 6: phenylalanine 4-monooxygenase (EC 1.14.16.1). Genes: A1OK_20185 (A0A1E5CBK1)
  (6R)-L-erythro-5,6,7,8-tetrahydrobiopterin + L-phenylalanine + O2 = (4aS,6R)-4a-hydroxy-L-erythro-5,6,7,8-tetrahydrobiopterin + L-tyrosine [RHEA:20273]
